Organism: Rattus norvegicus (translated from human by orthology)

Regulation collected from pathway and interaction resources:
1. Signalling regulators without a cited paper, each activates [this gene product]: A6JIK4 [Cui2007, Wang]
2. A0A0G2JSI8 regulates transcription of [this gene product] [HTRIdb; PMID 20610535]

Target: Slc25a18
Identifier: A0A8I5ZRK2